Cornified envelope formation - Citrus sinensis (Valencia orange)
KEGG pathway cit04382
Organism: Citrus sinensis (Valencia orange) (Eukaryotes > Plants > Eudicots > Rue family)
Genes are placed on KEGG's reference pathway by orthology. The organism may not use every step.
Class: Organismal Systems > Development and regeneration

[Genes]
  102615172: long chain base biosynthesis protein 1 [K00654; EC 2.3.1.50]
  102616935: long chain base biosynthesis protein 2A-like isoform X1 [K00654; EC 2.3.1.50]
  102617633: long chain base biosynthesis protein 2a isoform X1 [K00654; EC 2.3.1.50]
  102610829: 3-dehydrosphinganine reductase TSC10A isoform X3 [K04708; EC 1.1.1.102]
  102614613: uncharacterized protein LOC102614613 [K17108; EC 3.2.1.45]
  102619312: uncharacterized protein LOC102619312 isoform X1 [K17108; EC 3.2.1.45]
  102619857: uncharacterized protein LOC102619857 [K17108; EC 3.2.1.45]
  102612180: serine/threonine-protein phosphatase PP2A-4 catalytic subunit [K04382; EC 3.1.3.16]
  102622563: serine/threonine-protein phosphatase PP2A catalytic subunit-like isoform X1 [K04382; EC 3.1.3.16]
  102627524: serine/threonine-protein phosphatase PP2A-4 catalytic subunit isoform X1 [K04382; EC 3.1.3.16]
  102629022: serine/threonine-protein phosphatase PP2A catalytic subunit [K04382; EC 3.1.3.16]
  102622294: serine/threonine-protein phosphatase 2A 65 kDa regulatory subunit A beta isoform-like [K03456]
  102628650: serine/threonine-protein phosphatase 2A 65 kDa regulatory subunit A beta isoform [K03456]
  102608811: serine/threonine protein phosphatase 2A 55 kDa regulatory subunit B beta isoform isoform X2 [K04354]
  102617320: serine/threonine protein phosphatase 2A 55 kDa regulatory subunit B beta isoform isoform X1 [K04354]
  102628048: serine/threonine protein phosphatase 2A 55 kDa regulatory subunit B beta isoform isoform X1 [K04354]
  102607891: probable serine/threonine-protein phosphatase 2A regulatory subunit B'' subunit TON2 [K11583]
  102613282: serine/threonine protein phosphatase 2A regulatory subunit B''alpha [K11583]
  102625238: serine/threonine protein phosphatase 2A regulatory subunit B''beta-like [K11583]
  102625679: serine/threonine protein phosphatase 2A regulatory subunit B''beta-like [K11583]
  102606617: serine/threonine protein phosphatase 2A 57 kDa regulatory subunit B' beta isoform isoform X1 [K11584]
  102607694: serine/threonine protein phosphatase 2A 57 kDa regulatory subunit B' theta isoform-like [K11584]
  102612189: serine/threonine protein phosphatase 2A 57 kDa regulatory subunit B' theta isoform-like [K11584]
  102612491: serine/threonine protein phosphatase 2A 57 kDa regulatory subunit B' theta isoform [K11584]
  102619334: serine/threonine protein phosphatase 2A 57 kDa regulatory subunit B' alpha isoform-like [K11584]
  102620041: serine/threonine protein phosphatase 2A 59 kDa regulatory subunit B' gamma isoform [K11584]
  102626720: serine/threonine protein phosphatase 2A 57 kDa regulatory subunit B' beta isoform-like [K11584]
  102629668: serine/threonine protein phosphatase 2A 57 kDa regulatory subunit B' kappa isoform isoform X2 [K11584]
  102629851: serine/threonine protein phosphatase 2A 57 kDa regulatory subunit B' kappa isoform isoform X2 [K11584]
